Protein lipoylation via endogenous pathway in Coffea arabica

Class: Protein modification. Proteins placed by automatic annotation (unreviewed entries).

Sub-pathway: protein N(6)-(lipoyl)lysine from octanoyl-[acyl-carrier-protein]
Step 2 of 2: lipoyl synthase (EC 2.8.1.8). Genes: LOC113688985 (A0A6P6S8Y8), LOC113717295 (A0A6P6V4T8), LOC113719621 (A0A6P6VDC8), LOC113743200 (A0A6P6XLP8)
  [[Fe-S] cluster scaffold protein carrying a second [4Fe-4S](2+) cluster] + N(6)-octanoyl-L-lysyl-[protein] + 2 oxidized [2Fe-2S]-[ferredoxin] + 2 S-adenosyl-L-methionine + 4 H(+) = [[Fe-S] cluster scaffold protein] + N(6)-[(R)-dihydrolipoyl]-L-lysyl-[protein] + 4 Fe(3+) + 2 hydrogen sulfide + 2 5'-deoxyadenosine + 2 L-methionine + 2 reduced [2Fe-2S]-[ferredoxin] [RHEA:16585]

Not placed at a step:
Other members. Genes: LOC113700653 (A0A6P6TEL9), LOC113701157 (A0A6P6TG73), LOC113701222 (A0A6P6TJ45), LOC113712845 (A0A6P6UQ15)
